Organism: Neobacillus massiliamazoniensis. Proteins placed by automatic annotation (unreviewed entries).

Member: 3-hydroxyacyl-CoA dehydrogenase (EC 1.1.1.35). Genes: BN000_01479 (A0A0U1NUY9)
  a (3S)-3-hydroxyacyl-CoA + NAD(+) = a 3-oxoacyl-CoA + NADH + H(+) [RHEA:22432]

Pathway: fatty acid beta-oxidation (lipid metabolism) in Neobacillus massiliamazoniensis.
